External stimuli response > salinity > SOS (Salt Overly Sensitive) signalling pathway > SOS4 pyridoxal kinase
Chondrus crispus, MapMan bin assignment (Mercator4 X4, Ensembl Plants 39)

Identifier: 26.5.1.3
Parent bin: External stimuli response > salinity > SOS (Salt Overly Sensitive) signalling pathway

Genes assigned to this bin (1):
- CHC_T00004634001 (hypothetical protein)
